A KEGG organism pathway
Organism: Hermetia illucens (black soldier fly) (Eukaryotes > Animals > Insects > Diptera)
The steps and any description are KEGG's general ones. This genome's genes are matched to them by orthology.

## Interactions and regulation (reference wiring, genes placed by orthology)
* rad50 binds mre11.

## Genes
* mtSSB (119660553): single-stranded DNA-binding protein, mitochondrial [K03111]
* rad50 (119656260): DNA repair protein RAD50 [K10866; EC 3.6.-.-]
* mre11 (119650061): double-strand break repair protein MRE11 [K10865]
* Sem1 (119659540): probable 26S proteasome complex subunit sem1 [K10881]
* RpA-70 (119660116): replication protein A 70 kDa DNA-binding subunit [K07466]
* RPA2 (119651327): replication protein A 32 kDa subunit isoform X1 [K10739]
* RPA3 (119661552): uncharacterized protein LOC119661552 [K10740]
* spn-A (119650865): DNA repair protein RAD51 homolog A [K04482]
* okr (119652191): DNA repair and recombination protein RAD54-like [K10875; EC 5.6.2.-]
* 119649875: DNA repair and recombination protein RAD54B-like [K10877; EC 5.6.2.-]
* PolD1 (119649677): DNA polymerase delta catalytic subunit [K02327; EC 2.7.7.7]
* PolD2 (119651640): DNA polymerase delta subunit 2 isoform X1 [K02328]
* Top3alpha (119652600): DNA topoisomerase 3-alpha [K03165; EC 5.6.2.1]
* Top3beta (119655214): DNA topoisomerase 3-beta [K03165; EC 5.6.2.1]
* mus81 (119659438): crossover junction endonuclease MUS81 [K08991; EC 3.1.22.-]

This pathway is Homologous recombination - Hermetia illucens (black soldier fly).
KEGG pathway his03440
Class: Genetic Information Processing > Replication and repair

Homologous recombination (HR) is essential for the accurate repair of DNA double-strand breaks (DSBs), potentially lethal lesions. HR takes place in the late S-G2 phase of the cell cycle and involves the generation of a single-stranded region of DNA, followed by strand invasion, formation of a Holliday junction, DNA synthesis using the intact strand as a template, branch migration and resolution. It is investigated that RecA/Rad51 family proteins play a central role. The breast cancer susceptibility protein Brca2 and the RecQ helicase BLM (Bloom syndrome mutated) are tumor suppressors that maintain genome integrity, at least in part, through HR.
